Organism: Cereibacter sphaeroides 2.4.1. Proteins placed by automatic annotation (unreviewed entries).

Member: PqqA peptide cyclase (EC 1.21.98.4). Genes: pqqE (RSP_0790, Q3IZR7)
  [PQQ precursor protein] + S-adenosyl-L-methionine = E-Y cross-linked-[PQQ precursor protein] + 5'-deoxyadenosine + L-methionine + H(+) [RHEA:56836]
Other members. Genes: pqqA (RSP_6132, Q3IZR3), pqqB (RSP_0793, Q3IZR4), pqqD (RSP_0791, Q3IZR6)

Pathway: pyrroloquinoline quinone biosynthesis (cofactor biosynthesis) in Cereibacter sphaeroides 2.4.1.
